Chromatin organisation > DNA methylation > RNA-directed DNA methylation (RdDM) pathway > RNA polymerase-V auxiliary factor (KTF1/SPT5L)
Pisum sativum, MapMan bin assignment (PLAZA 5.0)

Identifier: 12.5.1.5
Parent bin: Chromatin organisation > DNA methylation > RNA-directed DNA methylation (RdDM) pathway

Genes assigned to this bin (1):
- Psat6g230120
